MapMan bin: Lipid metabolism > lipid degradation > fatty acid degradation > alternative beta-oxidation > monofunctionial hydroxyacyl-CoA dehydrogenase
Species: Brachypodium distachyon
Database: MapMan bin assignment (PLAZA 5.0)
Identifier: 5.7.3.3.2
Parent bin: Lipid metabolism > lipid degradation > fatty acid degradation > alternative beta-oxidation

Genes assigned to this bin (1):
- LOC100836704 (probable acyl-CoA dehydrogenase IBR3)
